Reactions with no subsystem in Thiohalorhabdus denitrificans HL 19
Subsystem of EMBL GEMs Thiohalorhabdus denitrificans HL 19, a genome-scale metabolic model of Thiohalorhabdus denitrificans HL 19. It holds 11 reactions and 11 genes.

1. L-alanine dehydrogenase (ALAD_syn), EC 1.4.1.1
   H+ + NADH + Ammonium + Pyruvate => L-Alanine + H2O + NAD+  (cytosol)
   Genes: WP_054966374.1

2. Biomass reaction (Growth)
   0.000215957 10-Formyltetrahydrofolate + 0.497466 L-Alanine + 0.000215957 S-Adenosyl-L-methionine + 0.286451 L-Arginine + 0.233442 L-Asparagine + 0.233442 L-Aspartate + 52.4155 ATP + 0.00504062 Calcium + 0.00504062 Chloride + 0.000557809 CoA + 9.68419e-05 Co2+ + 0.129292 CTP + 0.000686609 Cu2+ + 0.0886878 L-Cysteine + 0.0253397 DATP + 0.0261638 DCTP + 0.0261638 DGTP + 0.0253397 DTTP + 0.000215957 FAD + 0.00650293 Fe2+ + 0.00756142 Fe3+ + 0.254849 L-Glutamine + 0.254849 L-Glutamate + 0.59329 Glycine + 0.208303 GTP + 47.0666 H2O + 0.0917461 L-Histidine + 0.281354 L-Isoleucine + 0.189029 Potassium + 0.436303 L-Leucine + 0.332324 L-Lysine + 0.148832 L-Methionine + 0.00840103 Magnesium + 0.000215957 5,10-Methylenetetrahydrofolate + 0.000669178 Mn2+ + 9.68419e-05 Menaquinol 8 + 0.00177318 NAD+ + 0.000432883 NADP+ + 0.179414 L-Phenylalanine + 0.214074 L-Proline + 0.000215957 Pyridoxal 5'-phosphate + 0.000215957 Riboflavin + 0.208977 L-Serine + 0.004201 Sulfate + 0.000215957 5,6,7,8-Tetrahydrofolate + 0.000215957 Thiamine diphosphate + 0.245675 L-Threonine + 0.0550478 L-Tryptophan + 0.133541 L-Tyrosine + 0.0968419 Undecaprenyl-diphospho-N-acetylmuramoyl-(N-acetylglucosamine)-L-ala-D-glu-meso-2,6-diaminopimeloyl-D-ala-D-ala + 0.139553 UTP + 0.409798 L-Valine + 0.000330231 Zinc => 52.2462 ADP + 52.2462 H+ + 52.242 Phosphate + 0.749462 Diphosphate  (cytosol)

3. Arsenate reductase (thioredoxin) (ASR2), EC 1.20.4.4
   Arsenate + Reduced thioredoxin => Arsenite + H2O + Oxidized thioredoxin  (cytosol)
   Genes: WP_074471252.1

4. Oxygen Independent coproporphyrinogen-III oxidase (CPPPGOAN2_1)
   2 S-Adenosyl-L-methionine + Coproporphyrinogen III + 2 NADPH + 2 Ferredoxin (oxidized form 4:2) => 2 CO2 + 2 5'-Deoxyadenosine + 2 H+ + 2 L-Methionine + 2 NADP+ + Protoporphyrinogen IX + 2 Ferredoxin (reduced form 4:2)  (cytosol)
   Genes: WP_054965024.1

5. Cysteine lyase (nadph) (CYSLY3)
   L-Cysteine + H+ + NADPH => L-Alanine + Hydrogen sulfide + NADP+  (cytosol)
   Genes: WP_082432968.1

6. CYSS2, EC 2.5.1.47
   O-Acetyl-L-serine + Thiosulfate => Acetate + S-Sulfo-L-cysteine  (cytosol)
   Genes: WP_054966112.1

7. NAD(P)H-flavin oxidoreductase (FLDO), EC 1.5.1.39
   Reduced FMN + NADP+ => FMN + H+ + NADPH  (cytosol)
   Genes: WP_054964802.1

8. Glutaredoxin reductase (GRXR), EC 1.8.4.2
   Glutaredoxin (oxidized) + 2 Reduced glutathione => Glutaredoxin (reduced) + Oxidized glutathione  (cytosol)
   Genes: WP_054965242.1 or WP_054965605.1 or WP_054966501.1

9. 3 hydroxyacyl CoA dehydrogenase  acetoacetyl CoA (HACD1_2)
   Acetoacetyl-CoA + H+ + NADH <=> NAD+ + S 3 Hydroxybutyryl CoA  (cytosol)

10. 3 hydroxyacyl CoA dehydratase  3 hydroxybutanoyl CoA (ECOAH1_2)
   S 3 Hydroxybutyryl CoA <=> Crotonoyl-CoA + H2O  (cytosol)
   Genes: WP_054965023.1

11. Acetohydroxy acid isomeroreductase (KARA1i), EC 1.1.1.86
   (S)-2-Acetolactate + H+ + NADPH => (R)-2,3-Dihydroxy-3-methylbutanoate + NADP+  (cytosol)
   Genes: WP_054965796.1

Genes: WP_054966374.1, WP_074471252.1, WP_054965024.1, WP_082432968.1, WP_054966112.1, WP_054965023.1, WP_054964802.1, WP_054965242.1, WP_054965605.1, WP_054966501.1, WP_054965796.1